Butanoate metabolism - Legionella geestiana
KEGG pathway lgt00650
Organism: Legionella geestiana (Prokaryotes > Bacteria > other Gammaproteobacteria > Legionella)
Genes are placed on KEGG's reference pathway by orthology. The organism may not use every step.
Class: Metabolism > Carbohydrate metabolism

Reactions
  Acetyl-CoA <=> Acetoacetyl-CoA. 2 Acetyl-CoA <=> CoA + Acetoacetyl-CoA (R00238, EC 2.3.1.9). Catalysed by acetyl-CoA C-acetyltransferase: E4T54_01435, E4T54_02740.
  (S)-3-Hydroxy-3-methylglutaryl-CoA => Acetoacetate + Acetyl-CoA. (S)-3-Hydroxy-3-methylglutaryl-CoA <=> Acetyl-CoA + Acetoacetate (R01360, EC 4.1.3.4). Catalysed by hydroxymethylglutaryl-CoA lyase: E4T54_02765.
  Succinate semialdehyde => Succinate. Succinate semialdehyde + NAD+ + H2O <=> Succinate + NADH + H+ (R00713, EC 1.2.1.16). Catalysed by succinate-semialdehyde dehydrogenase / glutarate-semialdehyde dehydrogenase: E4T54_01375.
  Succinate semialdehyde => Succinate. Succinate semialdehyde + NADP+ + H2O <=> Succinate + NADPH + H+ (R00714, EC 1.2.1.16, 1.2.1.79). Catalysed by succinate-semialdehyde dehydrogenase / glutarate-semialdehyde dehydrogenase: E4T54_01375.
  Acetoacetate => Acetoacetyl-CoA. ATP + Acetoacetate + CoA <=> AMP + Diphosphate + Acetoacetyl-CoA (R01357, EC 6.2.1.16). Catalysed by acetoacetyl-CoA synthetase: E4T54_02770.
  Succinate <=> Fumarate. Quinone + Succinate <=> Hydroquinone + Fumarate (R02164, EC 1.3.5.1). Catalysed by succinate dehydrogenase flavoprotein subunit: sdhA (E4T54_05070); succinate dehydrogenase iron-sulfur subunit: E4T54_05065; succinate dehydrogenase cytochrome b subunit: sdhC (E4T54_05080); succinate dehydrogenase membrane anchor subunit: sdhD (E4T54_05075).
  Pyruvate => Acetyl-CoA. 2 Reduced ferredoxin + Acetyl-CoA + CO2 + 2 H+ <=> 2 Oxidized ferredoxin + Pyruvate + CoA (R01196, EC 1.2.7.11). Catalysed by 2-oxoglutarate/2-oxoacid ferredoxin oxidoreductase subunit alpha: E4T54_10910; 2-oxoglutarate/2-oxoacid ferredoxin oxidoreductase subunit beta: E4T54_10915.
  Crotonoyl-CoA <=> (S)-3-Hydroxybutanoyl-CoA. (S)-3-Hydroxybutanoyl-CoA <=> Crotonoyl-CoA + H2O (R03026, EC 4.2.1.150, 4.2.1.17). Catalysed by short-chain-enoyl-CoA hydratase: E4T54_01105; 3-hydroxyacyl-CoA dehydrogenase / enoyl-CoA hydratase / 3-hydroxybutyryl-CoA epimerase: E4T54_01430.
  (S)-3-Hydroxybutanoyl-CoA <=> Acetoacetyl-CoA. (S)-3-Hydroxybutanoyl-CoA + NAD+ <=> Acetoacetyl-CoA + NADH + H+ (R01975, EC 1.1.1.35). Catalysed by 3-hydroxyacyl-CoA dehydrogenase / enoyl-CoA hydratase / 3-hydroxybutyryl-CoA epimerase: E4T54_01430; 3-hydroxyacyl-CoA dehydrogenase: E4T54_01995.
  (S)-3-Hydroxybutanoyl-CoA <=> (R)-3-Hydroxybutanoyl-CoA (R03276, EC 5.1.2.3). Catalysed by 3-hydroxyacyl-CoA dehydrogenase / enoyl-CoA hydratase / 3-hydroxybutyryl-CoA epimerase: E4T54_01430.
  (R)-3-Hydroxybutanoyl-CoA <=> Acetoacetyl-CoA. (R)-3-Hydroxybutanoyl-CoA + NADP+ <=> Acetoacetyl-CoA + NADPH + H+ (R01977, EC 1.1.1.36). Catalysed by acetoacetyl-CoA reductase: phbB (E4T54_04185).
  (R)-3-Hydroxybutanoyl-CoA <=> Poly-beta-hydroxybutyrate. n (R)-3-Hydroxybutanoyl-CoA <=> Poly-beta-hydroxybutyrate + n CoA (R04254, EC 2.3.1.304). Catalysed by poly[(R)-3-hydroxyalkanoate] polymerase subunit PhaC: phaC (E4T54_04145).
